Lipid metabolism > glycerolipid biosynthesis > phosphatidylglycerol > phosphatidylglycerophosphate synthase (PGPS)
Oryza alta, MapMan bin assignment (PLAZA 5.0)

Identifier: 5.2.7.2
Parent bin: Lipid metabolism > glycerolipid biosynthesis > phosphatidylglycerol

Genes assigned to this bin (1):
- GWHGAZTO001855
